Organism: Streptomyces tateyamensis. Proteins placed by automatic annotation (unreviewed entries).

Sub-pathway: biotin from 7,8-diaminononanoate
Step 1 of 2: dethiobiotin synthase (EC 6.3.3.3). Genes: bioD (C7C46_32755, A0A2V4NHM9)
  (7R,8S)-7,8-diammoniononanoate + CO2 + ATP = (4R,5S)-dethiobiotin + ADP + phosphate + 3 H(+) [RHEA:15805]
Step 2 of 2: biotin synthase (EC 2.8.1.6). Genes: bioB (C7C46_22225, A0A2V4MZ34)
  (4R,5S)-dethiobiotin + (sulfur carrier)-SH + 2 reduced [2Fe-2S]-[ferredoxin] + 2 S-adenosyl-L-methionine = (sulfur carrier)-H + biotin + 2 5'-deoxyadenosine + 2 L-methionine + 2 oxidized [2Fe-2S]-[ferredoxin] [RHEA:22060]

Pathway: biotin biosynthesis (cofactor biosynthesis) in Streptomyces tateyamensis.
